Jasmonic acid signaling

Organism: Quercus lobata
Source: Plant Reactome R-QLO-6787011

Inferred computationally, by protein orthology, from the curated rice pathway; names of forms and residue numbers follow that pathway's proteins.

Part of: Hormone signaling, transport, and metabolism

Steps (the source gives no order; links and order are inferred where one step's product is used by another):

Step 1: JAZ/MYC binds NINJA
Reaction: JAZ/MYC complex + NINJA => JAZ/MYC/NINJA complex
Takes place in: nucleoplasm
Where:
  JAZ/MYC complex = complex of Ghost homologue of JAZ, MYC like
  MYC like = any of Homologues of MYC like (OS01G0235700), LOC115971198
  Homologues of MYC like (OS01G0235700) = any of LOC115986630, LOC115971577
  NINJA = any of Homologues of NINJA (Os03g0419100), Homologues of NINJA (Os05g0558800)
  Homologues of NINJA (Os03g0419100) = any of QL10p019748, LOC115976285
  Homologues of NINJA (Os05g0558800) = any of LOC115975661, LOC115975662
  JAZ/MYC/NINJA complex = complex of JAZ/MYC complex, NINJA
Next: step 2

Step 2: JAZ/MYC/NINJA binds TPL
Reaction: JAZ/MYC/NINJA complex + TPL => JAZ/MYC/NINJA/TPL complex
Takes place in: nucleoplasm
Where:
  TPL = any of Homologues of TPL/TPR1 (Os01g0254100), LOC115960884
  Homologues of TPL/TPR1 (Os01g0254100) = any of LOC115979862, QL06p010906, QL93p1946_0007
  JAZ/MYC/NINJA/TPL complex = complex of JAZ/MYC/NINJA complex, TPL
Next: step 3

Step 3: JAZ/MYC/NINJA/TPL binds HDA19
Reaction: JAZ/MYC/NINJA/TPL complex + HDA19 like => JAZ/MYC/NINJA/TPL - HDA19
Takes place in: nucleoplasm
Where:
  HDA19 like = any of LOC115974747, HDA6
  JAZ/MYC/NINJA/TPL - HDA19 = complex of JAZ/MYC/NINJA/TPL complex, HDA19 like
Next: step 4

Step 4: MYC induced transcription of JA induced genes
Reaction: MYC like => MYC induced transcription
Takes place in: nucleoplasm
Inhibited by: JAZ/MYC/NINJA/TPL - HDA19

Step 5: Jasmonate conjugation
Reaction: (-)-jasmonate + ATP + L-Ile => Jasmonyl-isoleucine + AMP + PPi
Takes place in: cytosol
Enzyme or catalyst: Jasmonyl-isoleucine synthetase, ligase activity, forming carbon-nitrogen bonds (EC 6.3)
Where:
  L-Ile = L-isoleucine zwitterion
  Jasmonyl-isoleucine = (-)-Jasmonoyl-L-isoleucine
  Jasmonyl-isoleucine synthetase = any of QL04p056157, LOC115972260
Next: step 6

Step 6: COI1 binds JA-Ile conjugate
Reaction: COI1 [cytosol] + Jasmonyl-isoleucine [cytosol] => COI1 bound to JA-Ile [cytoplasm]
Where:
  COI1 bound to JA-Ile = complex of jasmonoyl-isoleucine, COI1
  jasmonoyl-isoleucine = (-)-Jasmonoyl-L-isoleucine

Step 7: Transcription of OsOPR
Reaction: Homologues of OsOPR7 (Os08g0459600) => Transcription of OsOPR
Takes place in: nucleoplasm
Activators (+): MYC like
Inhibited by: JAZ/MYC complex
Where:
  Homologues of OsOPR7 (Os08g0459600) = any of LOC115968692, QL11p000610

Step 8: Transcription of PDF 2.1 like
Outputs: LOC115982301
Takes place in: nucleoplasm
Activators (+): Homologues of ORA59/ERF Like (Os03g0150200)
Where:
  Homologues of ORA59/ERF Like (Os03g0150200) = any of TDR1, LOC115960932

Step 9: SLR1 (Os03g0707600) [cytosol] Transcription repression by SLR1 [nucleoplasm]
Reaction: LOC115981549 [cytosol] => Transcription repression by SLR1 [nucleoplasm]

Step 10: ORA59/ERF Like [nucleoplasm] upregulation of ERF [nucleoplasm]
Reaction: Homologues of ORA59/ERF Like (Os03g0150200) => upregulation of ERF
Takes place in: nucleoplasm

Genes (22): COI1, HDA6, LOC115960884, LOC115960932, LOC115968692, LOC115971198, LOC115971577, LOC115972260, LOC115974747, LOC115975661, LOC115975662, LOC115976285, LOC115979862, LOC115981549, LOC115982301, LOC115986630, QL04p056157, QL06p010906, QL10p019748, QL11p000610, QL93p1946_0007, TDR1